Purine metabolism - Paucimonas lemoignei
KEGG pathway plg00230
Organism: Paucimonas lemoignei (Prokaryotes > Bacteria > Betaproteobacteria > Paucimonas)
Projected from a reference pathway through KEGG orthologs, so not all of it need apply to this organism.
Class: Metabolism > Nucleotide metabolism

De novo purine biosynthesis, PRPP + glutamine => IMP (module M00048, complete in this genome):
1. 5-Phospho-alpha-D-ribose 1-diphosphate + L-Glutamine => 5-Phosphoribosylamine. 5-Phosphoribosylamine + Diphosphate + L-Glutamate <=> L-Glutamine + 5-Phospho-alpha-D-ribose 1-diphosphate + H2O (R01072, EC 2.4.2.14). Catalysed by amidophosphoribosyltransferase: purF_1 (NCTC10937_01730).
2. 5-Phosphoribosylamine => 5'-Phosphoribosylglycinamide. ATP + 5-Phosphoribosylamine + Glycine <=> ADP + Orthophosphate + 5'-Phosphoribosylglycinamide (R04144, EC 6.3.4.13). Catalysed by phosphoribosylamine---glycine ligase: purD (NCTC10937_00839).
3. 5'-Phosphoribosylglycinamide => 5'-Phosphoribosyl-N-formylglycinamide. 10-Formyltetrahydrofolate + 5'-Phosphoribosylglycinamide <=> Tetrahydrofolate + 5'-Phosphoribosyl-N-formylglycinamide (R04325, EC 2.1.2.2). Catalysed by phosphoribosylglycinamide formyltransferase 1: purN (NCTC10937_04038). Alternatively: Formate + ATP + 5'-Phosphoribosylglycinamide <=> ADP + Orthophosphate + 5'-Phosphoribosyl-N-formylglycinamide (R06974, EC 6.3.1.21). Catalysed by phosphoribosylglycinamide formyltransferase 2: purT (NCTC10937_01396).
4. 5'-Phosphoribosyl-N-formylglycinamide => 2-(Formamido)-N1-(5'-phosphoribosyl)acetamidine. ATP + 5'-Phosphoribosyl-N-formylglycinamide + L-Glutamine + H2O <=> ADP + Orthophosphate + 2-(Formamido)-N1-(5'-phosphoribosyl)acetamidine + L-Glutamate (R04463, EC 6.3.5.3). Catalysed by phosphoribosylformylglycinamidine synthase: purL (NCTC10937_01389).
5. 2-(Formamido)-N1-(5'-phosphoribosyl)acetamidine => Aminoimidazole ribotide. ATP + 2-(Formamido)-N1-(5'-phosphoribosyl)acetamidine <=> ADP + Orthophosphate + Aminoimidazole ribotide (R04208, EC 6.3.3.1). Catalysed by phosphoribosylformylglycinamidine cyclo-ligase: purM (NCTC10937_04037).
6. Aminoimidazole ribotide => 5-Carboxyamino-1-(5-phospho-D-ribosyl)imidazole. ATP + Aminoimidazole ribotide + HCO3- <=> ADP + Orthophosphate + 5-Carboxyamino-1-(5-phospho-D-ribosyl)imidazole (R07404, EC 6.3.4.18). Catalysed by 5-(carboxyamino)imidazole ribonucleotide synthase: purK (NCTC10937_05198).
7. 5-Carboxyamino-1-(5-phospho-D-ribosyl)imidazole <=> 1-(5-Phospho-D-ribosyl)-5-amino-4-imidazolecarboxylate (R07405, EC 5.4.99.18). Catalysed by 5-(carboxyamino)imidazole ribonucleotide mutase: purE (NCTC10937_05199).
8. 1-(5-Phospho-D-ribosyl)-5-amino-4-imidazolecarboxylate <=> 1-(5'-Phosphoribosyl)-5-amino-4-(N-succinocarboxamide)-imidazole. ATP + 1-(5-Phospho-D-ribosyl)-5-amino-4-imidazolecarboxylate + L-Aspartate <=> ADP + Orthophosphate + 1-(5'-Phosphoribosyl)-5-amino-4-(N-succinocarboxamide)-imidazole (R04591, EC 6.3.2.6). Catalysed by phosphoribosylaminoimidazole-succinocarboxamide synthase: purC (NCTC10937_01560).
9. 1-(5'-Phosphoribosyl)-5-amino-4-(N-succinocarboxamide)-imidazole <=> 1-(5'-Phosphoribosyl)-5-amino-4-imidazolecarboxamide. 1-(5'-Phosphoribosyl)-5-amino-4-(N-succinocarboxamide)-imidazole <=> Fumarate + 1-(5'-Phosphoribosyl)-5-amino-4-imidazolecarboxamide (R04559, EC 4.3.2.2). Catalysed by adenylosuccinate lyase: purB (NCTC10937_03528).
10. 1-(5'-Phosphoribosyl)-5-amino-4-imidazolecarboxamide => 1-(5'-Phosphoribosyl)-5-formamido-4-imidazolecarboxamide. 10-Formyltetrahydrofolate + 1-(5'-Phosphoribosyl)-5-amino-4-imidazolecarboxamide <=> Tetrahydrofolate + 1-(5'-Phosphoribosyl)-5-formamido-4-imidazolecarboxamide (R04560, EC 2.1.2.3). Catalysed by phosphoribosylaminoimidazolecarboxamide formyltransferase / IMP cyclohydrolase: purH (NCTC10937_00840).
11. 1-(5'-Phosphoribosyl)-5-formamido-4-imidazolecarboxamide <=> IMP. IMP + H2O <=> 1-(5'-Phosphoribosyl)-5-formamido-4-imidazolecarboxamide (R01127, EC 3.5.4.10). Catalysed by phosphoribosylaminoimidazolecarboxamide formyltransferase / IMP cyclohydrolase: purH.

Purine degradation, xanthine => urea (module M00546, complete in this genome):
1. Xanthine => Urate. Xanthine + NAD+ + H2O <=> Urate + NADH + H+ (R02103, EC 1.17.1.4). Catalysed by xanthine dehydrogenase YagR molybdenum-binding subunit: hcrA_1 (NCTC10937_00908), hcrA_3 (NCTC10937_03037), hcrA_2 (NCTC10937_02408); xanthine dehydrogenase YagS FAD-binding subunit: hcrB_3 (NCTC10937_03036), hcrB_2 (NCTC10937_02409), hcrB_1 (NCTC10937_00907); xanthine dehydrogenase small subunit: hcrC (NCTC10937_03752); xanthine dehydrogenase large subunit: hcrA_4 (NCTC10937_03753); xanthine dehydrogenase YagT iron-sulfur-binding subunit: cutS_3 (NCTC10937_03035), cutS_2 (NCTC10937_02410), cutS_1 (NCTC10937_00906).
2. Urate => 5-Hydroxyisourate. Urate + NADH + H+ + Oxygen <=> 5-Hydroxyisourate + NAD+ + H2O (R09514, EC 1.14.13.113). Catalysed by FAD-dependent urate hydroxylase: NCTC10937_02948.
3. 5-Hydroxyisourate => 5-Hydroxy-2-oxo-4-ureido-2,5-dihydro-1H-imidazole-5-carboxylate. 5-Hydroxyisourate + H2O <=> 5-Hydroxy-2-oxo-4-ureido-2,5-dihydro-1H-imidazole-5-carboxylate (R06601, EC 3.5.2.17). Catalysed by 5-hydroxyisourate hydrolase: pucM (NCTC10937_03760).
4. 5-Hydroxy-2-oxo-4-ureido-2,5-dihydro-1H-imidazole-5-carboxylate => (S)-Allantoin. 5-Hydroxy-2-oxo-4-ureido-2,5-dihydro-1H-imidazole-5-carboxylate <=> (S)-Allantoin + CO2 (R06604, EC 4.1.1.97). Catalysed by 2-oxo-4-hydroxy-4-carboxy-5-ureidoimidazoline decarboxylase: uraD (NCTC10937_03762).
5. (S)-Allantoin <=> Allantoate. (S)-Allantoin + H2O <=> Allantoate (R02425, EC 3.5.2.5). Catalysed by allantoinase: NCTC10937_03761.
6. Allantoate <=> Urea. Allantoate + H2O <=> (S)-Ureidoglycolate + Urea (R02422, EC 3.5.3.4). Catalysed by allantoicase: NCTC10937_03763.

Adenine ribonucleotide degradation, AMP => Urate (module M00958, complete in this genome):
1. AMP => IMP. Reaction R00181. No gene is listed for this step.
2. IMP => Inosine. IMP + H2O <=> Inosine + Orthophosphate (R01126, EC 3.1.3.5, 3.1.3.-). Catalysed by 5'-nucleotidase: NCTC10937_02258; 5'/3'-nucleotidase: surE (NCTC10937_01495); GMP/IMP 5'-nucleotidase: NCTC10937_00247.
3. From the substrate of step 1: AMP => Adenosine. AMP + H2O <=> Adenosine + Orthophosphate (R00183, EC 3.1.3.5). Catalysed by 5'-nucleotidase: NCTC10937_02258; 5'/3'-nucleotidase: surE.
4. Adenosine => Inosine. Adenosine + H2O <=> Inosine + Ammonia (R01560, EC 3.5.4.4). Catalysed by purine-nucleoside/S-methyl-5'-thioadenosine phosphorylase / adenosine deaminase: yfiH (NCTC10937_00959).
5. Inosine <=> Hypoxanthine. Inosine + Orthophosphate <=> Hypoxanthine + alpha-D-Ribose 1-phosphate (R01863, EC 2.4.2.1). Catalysed by purine-nucleoside/S-methyl-5'-thioadenosine phosphorylase / adenosine deaminase: yfiH; purine/pyrimidine-nucleoside phosphorylase: NCTC10937_03637.
6. Hypoxanthine => Xanthine. Hypoxanthine + NAD+ + H2O <=> Xanthine + NADH + H+ (R01768, EC 1.17.1.4). Catalysed by xanthine dehydrogenase YagR molybdenum-binding subunit: hcrA_1, hcrA_3, hcrA_2; xanthine dehydrogenase YagS FAD-binding subunit: hcrB_3, hcrB_2, hcrB_1; xanthine dehydrogenase small subunit: hcrC; xanthine dehydrogenase large subunit: hcrA_4; xanthine dehydrogenase YagT iron-sulfur-binding subunit: cutS_3, cutS_2, cutS_1.
7. Xanthine => Urate. Reaction R02103 (hcrA_1, hcrA_3, hcrA_2, hcrB_3, hcrB_2, hcrB_1, hcrC, hcrA_4, cutS_3, cutS_2, cutS_1), as in step 1 of module M00546.

Guanine ribonucleotide biosynthesis, IMP => GDP,GTP (module M00050, complete in this genome):
1. IMP => Xanthosine 5'-phosphate. IMP + NAD+ + H2O <=> Xanthosine 5'-phosphate + NADH + H+ (R01130, EC 1.1.1.205). Catalysed by IMP dehydrogenase: guaB (NCTC10937_01376).
2. Xanthosine 5'-phosphate => GMP. ATP + Xanthosine 5'-phosphate + Ammonia <=> AMP + Diphosphate + GMP (R01230, EC 6.3.5.2). Catalysed by GMP synthase (glutamine-hydrolysing): guaA_1 (NCTC10937_01377). Alternatively: ATP + Xanthosine 5'-phosphate + L-Glutamine + H2O <=> AMP + Diphosphate + GMP + L-Glutamate (R01231, EC 6.3.5.2). Catalysed by GMP synthase (glutamine-hydrolysing): guaA_1.
3. GMP <=> GDP. ATP + GMP <=> ADP + GDP (R00332, EC 2.7.4.8). Catalysed by guanylate kinase: gmk (NCTC10937_00193).
4. GDP <=> GTP. ATP + GDP <=> ADP + GTP (R00330, EC 2.7.4.6). Catalysed by nucleoside-diphosphate kinase: ndk (NCTC10937_01359).

Adenine ribonucleotide biosynthesis, IMP => ADP,ATP (module M00049, complete in this genome):
1. IMP => N6-(1,2-Dicarboxyethyl)-AMP. GTP + IMP + L-Aspartate <=> GDP + Orthophosphate + N6-(1,2-Dicarboxyethyl)-AMP (R01135, EC 6.3.4.4). Catalysed by adenylosuccinate synthase: purA (NCTC10937_00760).
2. N6-(1,2-Dicarboxyethyl)-AMP => AMP. N6-(1,2-Dicarboxyethyl)-AMP <=> Fumarate + AMP (R01083, EC 4.3.2.2). Catalysed by adenylosuccinate lyase: purB.
3. AMP <=> ADP. ATP + AMP <=> 2 ADP (R00127, EC 2.7.4.3). Catalysed by adenylate kinase: adk (NCTC10937_01441).
4. ADP <=> ATP. ATP + NDP <=> ADP + Nucleoside triphosphate (R00331, EC 2.7.4.6). Catalysed by nucleoside-diphosphate kinase: ndk.

Deoxyribonucleotide biosynthesis, ADP/GDP/CDP/UDP => dATP/dGTP/dCTP/dUTP (module M00053, complete in this genome):
1. ADP => dADP. dADP + Thioredoxin disulfide + H2O <=> Thioredoxin + ADP (R02017, EC 1.17.4.1). Catalysed by ribonucleoside-diphosphate reductase alpha chain: nrdA (NCTC10937_04067); ribonucleoside-diphosphate reductase beta chain: nrdB (NCTC10937_04069).
2. dADP <=> dATP. ATP + dADP <=> ADP + dATP (R01137, EC 2.7.4.6). Catalysed by nucleoside-diphosphate kinase: ndk.
3. New starting compound: GDP => dGDP. dGDP + Thioredoxin disulfide + H2O <=> GDP + Thioredoxin (R02019, EC 1.17.4.1). Catalysed by ribonucleoside-diphosphate reductase alpha chain: nrdA; ribonucleoside-diphosphate reductase beta chain: nrdB.
4. dGDP <=> dGTP. ATP + dGDP <=> ADP + dGTP (R01857, EC 2.7.4.6). Catalysed by nucleoside-diphosphate kinase: ndk.
5. New starting compound: CDP => dCDP. dCDP + Thioredoxin disulfide + H2O <=> Thioredoxin + CDP (R02024, EC 1.17.4.1). Catalysed by ribonucleoside-diphosphate reductase alpha chain: nrdA; ribonucleoside-diphosphate reductase beta chain: nrdB.
6. dCDP => dCTP. ATP + dCDP <=> ADP + dCTP (R02326, EC 2.7.4.6). Catalysed by nucleoside-diphosphate kinase: ndk.
7. New starting compound: UDP => dUDP. dUDP + Thioredoxin disulfide + H2O <=> Thioredoxin + UDP (R02018, EC 1.17.4.1). Catalysed by ribonucleoside-diphosphate reductase alpha chain: nrdA; ribonucleoside-diphosphate reductase beta chain: nrdB.
8. dUDP => dUTP. ATP + dUDP <=> ADP + dUTP (R02331, EC 2.7.4.6). Catalysed by nucleoside-diphosphate kinase: ndk.

Guanine ribonucleotide degradation, GMP => Urate (module M00959, complete in this genome):
1. GMP => Guanosine. GMP + H2O <=> Guanosine + Orthophosphate (R01227, EC 3.1.3.5, 3.1.3.-). Catalysed by 5'-nucleotidase: NCTC10937_02258; 5'/3'-nucleotidase: surE; GMP/IMP 5'-nucleotidase: NCTC10937_00247.
2. Guanosine <=> Guanine. Guanosine + Orthophosphate <=> Guanine + alpha-D-Ribose 1-phosphate (R02147, EC 2.4.2.1). Catalysed by purine-nucleoside/S-methyl-5'-thioadenosine phosphorylase / adenosine deaminase: yfiH; purine/pyrimidine-nucleoside phosphorylase: NCTC10937_03637.
3. Guanine => Xanthine. Guanine + H2O <=> Xanthine + Ammonia (R01676, EC 3.5.4.3). Catalysed by guanine deaminase: guaD (NCTC10937_03755).
4. Xanthine => Urate. Reaction R02103 (hcrA_1, hcrA_3, hcrA_2, hcrB_3, hcrB_2, hcrB_1, hcrC, hcrA_4, cutS_3, cutS_2, cutS_1), as in step 1 of module M00546.

Further reactions:
- 1-(5'-Phosphoribosyl)-5-amino-4-imidazolecarboxamide <=> 5-Amino-4-imidazolecarboxyamide. 1-(5'-Phosphoribosyl)-5-amino-4-imidazolecarboxamide + Diphosphate <=> 5-Amino-4-imidazolecarboxyamide + 5-Phospho-alpha-D-ribose 1-diphosphate (R04378, EC 2.4.2.7). Catalysed by adenine phosphoribosyltransferase: apt (NCTC10937_03730).
- AMP => Adenine. AMP + H2O <=> Adenine + D-Ribose 5-phosphate (R00182, EC 3.2.2.4). Catalysed by AMP nucleosidase: amn (NCTC10937_04759); pyrimidine/purine-5'-nucleotide nucleosidase: ygdH (NCTC10937_02850).
- Adenine => Hypoxanthine. Adenine + H2O <=> Hypoxanthine + Ammonia (R01244, EC 3.5.4.2). Catalysed by adenine deaminase: NCTC10937_04730.
- Hypoxanthine => IMP. IMP + Diphosphate <=> Hypoxanthine + 5-Phospho-alpha-D-ribose 1-diphosphate (R01132, EC 2.4.2.8). Catalysed by hypoxanthine phosphoribosyltransferase: hpt (NCTC10937_04374).
- dAMP <=> dADP. ATP + dAMP <=> ADP + dADP (R01547, EC 2.7.4.3). Catalysed by adenylate kinase: adk.
- dAMP <=> Deoxyadenosine. dAMP + H2O <=> Deoxyadenosine + Orthophosphate (R02088, EC 3.1.3.5). Catalysed by 5'-nucleotidase: NCTC10937_02258; 5'/3'-nucleotidase: surE.
- AMP <=> Adenine. AMP + Diphosphate <=> Adenine + 5-Phospho-alpha-D-ribose 1-diphosphate (R00190, EC 2.4.2.7). Catalysed by adenine phosphoribosyltransferase: apt.
- Adenosine <=> Adenine. Adenosine + Orthophosphate <=> Adenine + alpha-D-Ribose 1-phosphate (R01561, EC 2.4.2.1). Catalysed by purine-nucleoside/S-methyl-5'-thioadenosine phosphorylase / adenosine deaminase: yfiH; purine/pyrimidine-nucleoside phosphorylase: NCTC10937_03637.
- Xanthine => Xanthosine 5'-phosphate. Xanthosine 5'-phosphate + Diphosphate <=> Xanthine + 5-Phospho-alpha-D-ribose 1-diphosphate (R02142, EC 2.4.2.22, 2.4.2.8). Catalysed by hypoxanthine phosphoribosyltransferase: hpt; xanthine phosphoribosyltransferase: xpt (NCTC10937_00181).
- Xanthosine 5'-phosphate => Xanthosine. Xanthosine 5'-phosphate + H2O <=> Xanthosine + Orthophosphate (R02719, EC 3.1.3.5). Catalysed by 5'-nucleotidase: NCTC10937_02258; 5'/3'-nucleotidase: surE.
- Xanthosine <=> Xanthine. Xanthosine + Orthophosphate <=> Xanthine + alpha-D-Ribose 1-phosphate (R02297, EC 2.4.2.1). Catalysed by purine/pyrimidine-nucleoside phosphorylase: NCTC10937_03637.
- (S)-Allantoin <=> (R)(-)-Allantoin (R03925, EC 5.1.99.3). Catalysed by allantoin racemase: NCTC10937_04455.
- (S)-Ureidoglycolate <=> Urea + Glyoxylate. (S)-Ureidoglycolate <=> Glyoxylate + Urea (R00776, EC 4.3.2.3). Catalysed by ureidoglycolate lyase: allA (NCTC10937_03764); ureidoglycolate lyase: NCTC10937_02186.
- Urea => HCO3- + Ammonia. Urea + 2 H2O <=> HCO3- + 2 Ammonia (R13420, EC 3.5.1.5). Catalysed by urease subunit alpha: ureC (NCTC10937_00810); urease subunit beta: ureB (NCTC10937_00811); urease subunit gamma: ureA (NCTC10937_00814).
- Oxamate => Oxalate + Ammonia. Oxamate + H2O <=> Oxalate + Ammonia (R11617, EC 3.5.1.126). Catalysed by oxamate amidohydrolase: ywrD_4 (NCTC10937_02925).
- P1,P4-Bis(5'-adenosyl)tetraphosphate => ADP. P1,P4-Bis(5'-adenosyl)tetraphosphate + H2O <=> 2 ADP (R00125, EC 3.6.1.41). Catalysed by bis(5'-nucleosyl)-tetraphosphatase (symmetrical): apaH (NCTC10937_04940).
- ATP => AMP. ATP + H2O <=> AMP + Diphosphate (R00087, EC 3.6.1.9). Catalysed by nucleoside triphosphate diphosphatase: mazG (NCTC10937_04042).
- ATP => 3',5'-Cyclic AMP. ATP <=> 3',5'-Cyclic AMP + Diphosphate (R00089, EC 4.6.1.1). Catalysed by adenylate cyclase, class 1: cyaA (NCTC10937_00108).
- 3',5'-Cyclic AMP => AMP. 3',5'-Cyclic AMP + H2O <=> AMP (R00191, EC 3.1.4.53). Catalysed by 3',5'-cyclic-AMP phosphodiesterase: cpdA_1 (NCTC10937_00555), cpdA_3 (NCTC10937_03044), cpdA_2 (NCTC10937_00730).
- Guanine => GMP. GMP + Diphosphate <=> Guanine + 5-Phospho-alpha-D-ribose 1-diphosphate (R01229, EC 2.4.2.22, 2.4.2.8). Catalysed by hypoxanthine phosphoribosyltransferase: hpt; xanthine phosphoribosyltransferase: xpt.
- dGTP => dGMP. dGTP + H2O <=> dGMP + Diphosphate (R01855, EC 3.6.1.-). Catalysed by XTP/dITP diphosphohydrolase: rdgB (NCTC10937_00362).
- dGMP <=> Deoxyguanosine. dGMP + H2O <=> Deoxyguanosine + Orthophosphate (R01968, EC 3.1.3.5). Catalysed by 5'-nucleotidase: NCTC10937_02258; 5'/3'-nucleotidase: surE.
- dGMP <=> dGDP. ATP + dGMP <=> ADP + dGDP (R02090, EC 2.7.4.8). Catalysed by guanylate kinase: gmk.
- N6-Succino-2-amino-2'-deoxyadenylate => dZMP. N6-Succino-2-amino-2'-deoxyadenylate <=> dZMP + Fumarate (R12851, EC 4.3.2.2). Catalysed by adenylosuccinate lyase: purB.
- dZMP => dZDP. dZMP + ATP <=> dZDP + ADP (R12852, EC 2.7.4.8). Catalysed by guanylate kinase: gmk.
- dZDP => dZTP. dZDP + ATP <=> dZTP + ADP (R12853, EC 2.7.4.6). Catalysed by nucleoside-diphosphate kinase: ndk.
- dGTP => Deoxyguanosine. dGTP + H2O <=> Deoxyguanosine + Triphosphate (R01856, EC 3.1.5.1). Catalysed by dGTPase: dgt (NCTC10937_02075).
- GTP => GMP. GTP + H2O <=> GMP + Diphosphate (R00426, EC 3.6.1.9). Catalysed by nucleoside triphosphate diphosphatase: mazG.
- GTP => Guanosine 3'-diphosphate 5'-triphosphate. ATP + GTP <=> AMP + Guanosine 3'-diphosphate 5'-triphosphate (R00429, EC 2.7.6.5). Catalysed by GTP pyrophosphokinase: relA (NCTC10937_04043); GTP diphosphokinase / guanosine-3',5'-bis(diphosphate) 3'-diphosphatase: spoT (NCTC10937_00195).
- Guanosine 3'-diphosphate 5'-triphosphate <=> Guanosine 3',5'-bis(diphosphate). Guanosine 3'-diphosphate 5'-triphosphate + H2O <=> Guanosine 3',5'-bis(diphosphate) + Orthophosphate (R03409, EC 3.6.1.11, 3.6.1.40). Catalysed by exopolyphosphatase / guanosine-5'-triphosphate,3'-diphosphate pyrophosphatase: ppx (NCTC10937_05114).
- Guanosine 3',5'-bis(diphosphate) <=> GDP. Guanosine 3',5'-bis(diphosphate) + H2O <=> GDP + Diphosphate (R00336, EC 3.1.7.2). Catalysed by GTP diphosphokinase / guanosine-3',5'-bis(diphosphate) 3'-diphosphatase: spoT.
- GTP => 3',5'-Cyclic GMP. GTP <=> 3',5'-Cyclic GMP + Diphosphate (R00434, EC 4.6.1.1). Catalysed by adenylate cyclase, class 1: cyaA.
- IDP <=> ITP. ATP + IDP <=> ADP + ITP (R00722, EC 2.7.4.6). Catalysed by nucleoside-diphosphate kinase: ndk.
- ITP => IMP. ITP + H2O <=> IMP + Diphosphate (R00720, EC 3.6.1.66). Catalysed by XTP/dITP diphosphohydrolase: rdgB; nucleoside triphosphate diphosphatase: mazG.
- ADP-ribose => D-Ribose 5-phosphate. ADP-ribose + H2O <=> AMP + D-Ribose 5-phosphate (R01054, EC 3.6.1.13, 3.6.1.-). Catalysed by ADP-ribose diphosphatase: nudF (NCTC10937_00726); ADP compounds hydrolase: nudE (NCTC10937_00248).
- alpha-D-Ribose 1-phosphate <=> D-Ribose 5-phosphate (R01057, EC 5.4.2.2). Catalysed by phosphoglucomutase: pgm (NCTC10937_02652); phosphomannomutase / phosphoglucomutase: algC (NCTC10937_00185).
- XTP => Xanthosine 5'-phosphate. XTP + H2O <=> Xanthosine 5'-phosphate + Diphosphate (R02720, EC 3.6.1.66). Catalysed by XTP/dITP diphosphohydrolase: rdgB.
- dIDP <=> dITP. ATP + dIDP <=> ADP + dITP (R03530, EC 2.7.4.6). Catalysed by nucleoside-diphosphate kinase: ndk.
- dITP => 2'-Deoxyinosine 5'-phosphate. dITP + H2O <=> 2'-Deoxyinosine 5'-phosphate + Diphosphate (R03531, EC 3.6.1.66). Catalysed by XTP/dITP diphosphohydrolase: rdgB.
- 3'-AMP => Adenosine. 3'-AMP + H2O <=> Adenosine + Orthophosphate (R01562, EC 3.1.3.6). Catalysed by 5'/3'-nucleotidase: surE.
- Guanosine 3'-phosphate => Guanosine. Guanosine 3'-phosphate + H2O <=> Guanosine + Orthophosphate (R02148, EC 3.1.3.6). Catalysed by 5'/3'-nucleotidase: surE.
- Sulfate => Adenylyl sulfate. ATP + Sulfate <=> Diphosphate + Adenylyl sulfate (R00529, EC 2.7.7.4). Catalysed by bifunctional enzyme CysN/CysC: cysNC (NCTC10937_01044); sulfate adenylyltransferase subunit 2: cysD (NCTC10937_01042).
- Adenylyl sulfate => 3'-Phosphoadenylyl sulfate. ATP + Adenylyl sulfate <=> ADP + 3'-Phosphoadenylyl sulfate (R00509, EC 2.7.1.25). Catalysed by bifunctional enzyme CysN/CysC: cysNC.

Compounds on the reference map, across all species:
ATP; ADP; CO2; Ammonia; AMP; GDP; Glycine; DNA; GTP; RNA; Glyoxylate; 3'-Phosphoadenylyl sulfate; Adenosine 3',5'-bisphosphate; Sulfate; L-Glutamine; ITP; Urea; IDP; D-Ribose 5-phosphate; 5-Phospho-alpha-D-ribose 1-diphosphate; IMP; dATP; GMP; Adenine; Carbamoyl phosphate; dADP; Oxalate; Adenosine; Adenylyl sulfate; Guanine; Hypoxanthine; dGTP; HCO3-; Inosine; ADP-ribose; Deoxyguanosine; dAMP; dGDP; dGMP; Urate; Xanthine; Guanosine; Allantoate; Deoxyadenosine; 3',5'-Cyclic AMP; (S)-Ureidoglycolate; alpha-D-Ribose 1-phosphate; Xanthosine 5'-phosphate; XTP; Oxalureate; 3',5'-Cyclic GMP; Guanosine 3',5'-bis(diphosphate); P1,P4-Bis(5'-adenosyl)tetraphosphate; P1,P4-Bis(5'-guanosyl) tetraphosphate; dIDP; dITP; 3'-AMP; Oxamate; Xanthosine; (S)-Ureidoglycine; (R)(-)-Allantoin; (S)-Allantoin; 2',3'-Cyclic AMP; N-Formiminoglycine; 5-Phosphoribosylamine; Aminoimidazole ribotide; Adenosine tetraphosphate; Inosine 5'-tetraphosphate; N6-(1,2-Dicarboxyethyl)-AMP; 5'-Phosphoribosylglycinamide; 5-Amino-4-imidazolecarboxyamide; 5'-Phosphoribosyl-N-formylglycinamide; P1,P4-Bis(5'-xanthosyl) tetraphosphate; Guanosine 3'-diphosphate 5'-triphosphate; 2-(Formamido)-N1-(5'-phosphoribosyl)acetamidine; 1-(5'-Phosphoribosyl)-5-amino-4-imidazolecarboxamide; 1-(5'-Phosphoribosyl)-5-formamido-4-imidazolecarboxamide; 1-(5-Phospho-D-ribosyl)-5-amino-4-imidazolecarboxylate; 1-(5'-Phosphoribosyl)-5-amino-4-(N-succinocarboxamide)-imidazole; 5-Aminoimidazole; Deoxyinosine; Urate-3-ribonucleoside; 5-Ureido-4-imidazole carboxylate; 5-Amino-4-imidazole carboxylate; Acetyl adenylate; Guanosine 3'-phosphate; 2',3'-Cyclic GMP; Imidazolone; 2'-Deoxyinosine 5'-phosphate; P1,P3-Bis(5'-adenosyl) triphosphate; 5'-Benzoylphosphoadenosine; 5'-Butyrylphosphoinosine; 5-Hydroxyisourate; 5-Hydroxy-2-oxo-4-ureido-2,5-dihydro-1H-imidazole-5-carboxylate; 5-Carboxyamino-1-(5-phospho-D-ribosyl)imidazole; N6-Succino-2-amino-2'-deoxyadenylate; dZMP; dZDP; dZTP; 8-Hydroxyadenine; 2,8-Dihydroxyadenine

Modules complete in this genome:
- De novo purine biosynthesis, PRPP + glutamine => IMP (M00048)
- Adenine ribonucleotide biosynthesis, IMP => ADP,ATP (M00049)
- Guanine ribonucleotide biosynthesis, IMP => GDP,GTP (M00050)
- Deoxyribonucleotide biosynthesis, ADP/GDP/CDP/UDP => dATP/dGTP/dCTP/dUTP (M00053)
- Purine degradation, xanthine => urea (M00546)
- Guanine ribonucleotide degradation, GMP => Urate (M00959)
- Adenine ribonucleotide degradation, AMP => Urate (M00958)

Related pathways:
- Pentose phosphate pathway; Arginine biosynthesis; Alanine, aspartate and glutamate metabolism; Glycine, serine and threonine metabolism; Histidine metabolism; Glyoxylate and dicarboxylate metabolism; Thiamine metabolism; Riboflavin metabolism; Folate biosynthesis
